Polypeptide chain elongation in Epilithonimonas bovis DSM 19482

Class: Protein biosynthesis. Proteins placed by automatic annotation (unreviewed entries).

Other members. Genes: efp (SAMN05660493_02883, A0A1U7PZE2)
